L-tryptophan biosynthesis in Pandoraea horticolens

Class: Amino-acid biosynthesis. Proteins placed by automatic annotation (unreviewed entries).

Sub-pathway: L-tryptophan from chorismate
Step 1 of 5: anthranilate synthase (EC 4.1.3.27). Genes: trpE (PHO31112_02871, A0A5E4VU95)
  chorismate + L-glutamine = anthranilate + pyruvate + L-glutamate + H(+) [RHEA:21732]
Step 2 of 5: anthranilate phosphoribosyltransferase (EC 2.4.2.18). Genes: trpD (PHO31112_02883, A0A5E4VUS4)
  N-(5-phospho-beta-D-ribosyl)anthranilate + diphosphate = 5-phospho-alpha-D-ribose 1-diphosphate + anthranilate [RHEA:11768]
Step 3 of 5: phosphoribosylanthranilate isomerase (EC 5.3.1.24). Genes: trpF (PHO31112_01077, A0A5E4T3H7)
  N-(5-phospho-beta-D-ribosyl)anthranilate = 1-(2-carboxyphenylamino)-1-deoxy-D-ribulose 5-phosphate [RHEA:21540]
Step 4 of 5: indole-3-glycerol-phosphate synthase (EC 4.1.1.48). Genes: trpC (PHO31112_02884, A0A5E4VWJ9)
  1-(2-carboxyphenylamino)-1-deoxy-D-ribulose 5-phosphate + H(+) = (1S,2R)-1-C-(indol-3-yl)glycerol 3-phosphate + CO2 + H2O [RHEA:23476]
Step 5 of 5: tryptophan synthase (EC 4.2.1.20). Genes: trpB (PHO31112_01078, A0A5E4T0X0), trpA (PHO31112_01080, A0A5E4T2G7)
  (1S,2R)-1-C-(indol-3-yl)glycerol 3-phosphate + L-serine = D-glyceraldehyde 3-phosphate + L-tryptophan + H2O [RHEA:10532]
